MapMan bin: Lipid metabolism > lipid droplet-associated activities > associated factor (OBAP)
Species: Vaccinium macrocarpon
Database: MapMan bin assignment (PLAZA 5.0)
Identifier: 5.9.7
Parent bin: Lipid metabolism > lipid droplet-associated activities

Genes assigned to this bin (3):
- vmacro10934
- vmacro03997
- vmacro15597
